Nucleotide salvage pathway in Clostridium stercorarium subsp leptospartum DSM 9219
Subsystem of AGORA2 Clostridium stercorarium subsp leptospartum DSM 9219, a genome-scale metabolic model of Clostridium stercorarium subsp leptospartum DSM 9219, version 2.01. It holds 4 reactions and 3 genes.

1. Adenine Phosphoribosyltransferase (ADPT), EC 2.4.2.7, 2.4.2.8
   Adenine + 5-Phospho-alpha-D-ribose 1-diphosphate => AMP + Diphosphate  (cytosol)
   Genes: CSTERLE_RS09065

2. Guanine Phosphoribosyltransferase (GUAPRT), EC 2.4.2.22, 2.4.2.7, 2.4.2.8
   Guanine + 5-Phospho-alpha-D-ribose 1-diphosphate => GMP + Diphosphate  (cytosol)
   Genes: CSTERLE_RS13445

3. Hypoxanthine Phosphoribosyltransferase (Hypoxanthine) (HXPRT), EC 2.4.2.8
   Hypoxanthine + 5-Phospho-alpha-D-ribose 1-diphosphate => IMP + Diphosphate  (cytosol)
   Genes: CSTERLE_RS13445

4. uracil phosphoribosyltransferase (UPPRT), EC 2.4.2.9
   5-Phospho-alpha-D-ribose 1-diphosphate + uracil => Diphosphate + UMP  (cytosol)
   Genes: unknown gene and CSTERLE_RS12765

Genes: CSTERLE_RS09065, CSTERLE_RS13445, CSTERLE_RS12765